Organism: Alteromonas profundi. Proteins placed by automatic annotation (unreviewed entries).

Sub-pathway: 7,8-dihydroneopterin triphosphate from GTP
Step 1 of 1: GTP cyclohydrolase I (EC 3.5.4.16). Genes: folE (GTH32_17295, A0A7X5RMN8)
  GTP + H2O = 7,8-dihydroneopterin 3'-triphosphate + formate + H(+) [RHEA:17473]

Pathway: 7,8-dihydroneopterin triphosphate biosynthesis (cofactor biosynthesis) in Alteromonas profundi.
